A KEGG organism pathway
Organism: Biomaibacter acetigenes (Prokaryotes > Bacteria > Clostridia > Biomaibacter)
The steps and any description are KEGG's general ones. This genome's genes are matched to them by orthology.
Only part of this genome's gene assignments is listed here.

## Genes
* D2962_03765: AMIN domain-containing protein [K01448; EC 3.5.1.28]
* D2962_06230: N-acetylmuramoyl-L-alanine amidase [K01448; EC 3.5.1.28]
* D2962_08070: N-acetylmuramoyl-L-alanine amidase [K01448; EC 3.5.1.28]
* D2962_12050: cell wall hydrolase [K01448; EC 3.5.1.28]
* D2962_12535: hypothetical protein [K01448; EC 3.5.1.28]
* D2962_12540: hypothetical protein [K01448; EC 3.5.1.28]
* D2962_16215: efflux RND transporter periplasmic adaptor subunit [K03585]

This pathway is Cationic antimicrobial peptide (CAMP) resistance - Biomaibacter acetigenes.
KEGG pathway bacg01503
Class: Human Diseases > Drug resistance: antimicrobial
